Organism: Puccinia coronata f. sp. avenae. Proteins placed by automatic annotation (unreviewed entries).

Member: triose-phosphate isomerase (EC 5.3.1.1). Genes: PCANC_17783 (A0A2N5SJ69), PCANC_17870 (A0A2N5U6Q6), PCANC_15507 (A0A2N5UFR0)
  D-glyceraldehyde 3-phosphate = dihydroxyacetone phosphate [RHEA:18585]
Member: phosphoenolpyruvate carboxykinase (ATP) (EC 4.1.1.49). Genes: PCANC_08266 (A0A2N5T5R3), PCANC_08445 (A0A2N5VPQ2)
  oxaloacetate + ATP = phosphoenolpyruvate + ADP + CO2 [RHEA:18617]
Member: pyruvate carboxylase (EC 6.4.1.1). Genes: PCANC_01270 (A0A2N5T748)
  hydrogencarbonate + pyruvate + ATP = oxaloacetate + ADP + phosphate + H(+) [RHEA:20844]

Pathway: gluconeogenesis (carbohydrate biosynthesis) in Puccinia coronata f. sp. avenae.
